geraniol and geranial biosynthesis

Organism: Zea mays CML247
Source: MaizeGDB_E2P2_CML247 E2P2 pathway table (computationally predicted pathway/genome database)

Reaction steps:
1. geranyl diphosphate + H2O => geraniol + diphosphate (EC 4.2.3.-; RXN-8618)
   enzyme: enzyme, encoded by Zm00023ab073140, Zm00023ab073150
2. NADP+ + geraniol => H+ + NADPH + geranial (EC 1.1.1.183; GERANIOL-DEHYDROGENASE-RXN)
   enzyme: geraniol dehydrogenase (NADP(+)), encoded by Zm00023ab072230, Zm00023ab384940
3. geranial <=> neral (RXN-9193; spontaneous)

Genes (4): Zm00023ab073140, Zm00023ab073150, Zm00023ab072230, Zm00023ab384940

Identifier: PWY-5829
Synonyms: citral biosynthesis
Pathway class: Monoterpenoid Biosynthesis
Linked pathways: geraniol -> geranyl acetate biosynthesis; geranyl diphosphate -> geranyl diphosphate biosynthesis
Expected taxonomic range: Viridiplantae
Expected taxonomic range: Viridiplantae
References: PMID 17683737, 15184006, 15680986, 20438135, 12481088, 17187833, 17230350, 14657409, 15680985, 16150417, 17592476

Summary (from the reference record of this pathway):
Natural essential oils contain monoterpenes as one of their major constituents. The oil accumulates in glands found in leaves, petals and trichomes, and geraniol is an acyclic monoterpene alcohol that is found in the essential oils of Cymbopogon citratus lemon grass [PMID 17230350], Zingiber officinale ginger [PMID 11743782] and Ocimum basilicum basil [PMID 14657409]. It is also emitted from flowers of many plant species with an intense rose scent. In the camphor tree Cinnamomum tenuipile the leaves accumulate almost 86-98% geraniol in their essential oil [PMID 15680985]. geraniol decreases the acitivity of a key polyamine biosynthesis enzyme, ornithine decarboxylase which is enhanced during cancer growth. The antiproliferative properties of geraniol are based on its inhibitory effect on polyamine metabolism. The oxidation products of geraniol, geranial and neral are often found together,this mixture is also called citral which imparts the characteristic 'lemon' flavor to the oils. Citral is a valuable flavor and scent regent used extensively in food and perfume industry [PMID 16150417], geraniol is also the key precursor of nerol, citronellol and their esters. Many plant enzymes that participate in the biosynthetic pathways of oil compounds have been characterized. geraniol is synthesized from geranyl diphosphate and geraniol synthase (GES) enzyme catalyzing this conversion has been isolated from many species. The flavor and aroma of Solanum lycopersicum has been modified by metabolic engineering of the basil GES gene under the control of the tomato ripening specific polygalactouronase promoter and successfully increased the monoterpene content [PMID 17592476].
